Organism: Roseivivax sediminis. Proteins placed by automatic annotation (unreviewed entries).

Other members. Genes: lspA (SAMN04515678_10994, A0A1I2A5N0), lspA (SAMN04515678_12027, A0A1I2E3E6), lspA (SAMN04515678_12157, A0A1I2ECD8)

Pathway: lipoprotein biosynthesis (signal peptide cleavage) (protein modification) in Roseivivax sediminis.
